Organism: Homo sapiens

Components:
- ACKR3 (Atypical chemokine receptor 3, UniProt P25106)
- ATP5F1A (ATP synthase F(1) complex subunit alpha, mitochondrial, UniProt P25705)
- ATP5PO (ATP synthase peripheral stalk subunit OSCP, mitochondrial, UniProt P48047)
- ATP5MF (ATP synthase F(0) complex subunit f, mitochondrial, UniProt P56134)
- ATP5MK (ATP synthase F(0) complex subunit k, mitochondrial, UniProt Q96IX5)

hu.MAP: huMAP3_00261.1
Evidence: machine learning method evidence used in automatic assertion (ECO:0008004)

Complex: Predicted complex ACKR3-ATP5F1A-ATP5MF-ATP5MK and others
Complex Portal accession: CPX-19114